Phenylacetate degradation in Saccharopolyspora rectivirgula

Class: Aromatic compound metabolism. Proteins placed by automatic annotation (unreviewed entries).

Member: phenylacetate--CoA ligase (EC 6.2.1.30). Genes: GU90_12615 (A0A073AWX1)
  2-phenylacetate + ATP + CoA = phenylacetyl-CoA + AMP + diphosphate [RHEA:20956]
